Protein lipoylation via endogenous pathway in Sphingomonas spermidinifaciens

Class: Protein modification. Proteins placed by automatic annotation (unreviewed entries).

Sub-pathway: protein N(6)-(lipoyl)lysine from octanoyl-[acyl-carrier-protein]
Step 1 of 2: lipoyl(octanoyl) transferase (EC 2.3.1.181). Genes: lipB (COC42_10920, A0A2A4B206)
  octanoyl-[ACP] + L-lysyl-[protein] = N(6)-octanoyl-L-lysyl-[protein] + holo-[ACP] + H(+) [RHEA:17665]
Step 2 of 2: lipoyl synthase (EC 2.8.1.8). Genes: lipA (COC42_01045, A0A2A4B5X7)
  [[Fe-S] cluster scaffold protein carrying a second [4Fe-4S](2+) cluster] + N(6)-octanoyl-L-lysyl-[protein] + 2 oxidized [2Fe-2S]-[ferredoxin] + 2 S-adenosyl-L-methionine + 4 H(+) = [[Fe-S] cluster scaffold protein] + N(6)-[(R)-dihydrolipoyl]-L-lysyl-[protein] + 4 Fe(3+) + 2 hydrogen sulfide + 2 5'-deoxyadenosine + 2 L-methionine + 2 reduced [2Fe-2S]-[ferredoxin] [RHEA:16585]
